One subsystem of AGORA2 Desulfovibrio sp 3 1 syn3, a genome-scale metabolic model of Desulfovibrio sp 3 1 syn3, version 2.01: 130 reactions and 110 genes.

reaction | equation | compartment | EC | gene rule | PMID
Demand for ATP, Cytosolic | ATP + H2O -> ADP + H+ + phosphate | cytosol | - | - | -
DNA replication | -> DNA replication | cytosol | - | (457398.5.peg.1015 and 457398.5.peg.1147 and 457398.5.peg.1466 and 457398.5.peg.1954 and 457398.5.peg.2195 and 457398.5.peg.2202 and 457398.5.peg.2784 and 457398.5.peg.2965 and 457398.5.peg.400 and 457398.5.peg.51 and 457398.5.peg.643 and 457398.5.peg.644 and 457398.5.peg.645 and 457398.5.peg.647) or (457398.5.peg.1015 and 457398.5.peg.1147 and 457398.5.peg.1466 and 457398.5.peg.1954 and 457398.5.peg.2202 and 457398.5.peg.2965 and 457398.5.peg.400 and 457398.5.peg.51 and 457398.5.peg.643 and 457398.5.peg.644 and 457398.5.peg.645 and 457398.5.peg.647) | -
Protein biosynthesis | -> Protein biosynthesis | cytosol | - | 457398.5.peg.100 or 457398.5.peg.106 or 457398.5.peg.1083 or (457398.5.peg.1110 and 457398.5.peg.1111 and 457398.5.peg.1112) or (457398.5.peg.1199 and 457398.5.peg.1200 and 457398.5.peg.1201) or 457398.5.peg.1270 or 457398.5.peg.1303 or 457398.5.peg.1415 or 457398.5.peg.1422 or (457398.5.peg.1492 and 457398.5.peg.382 and 457398.5.peg.383) or (457398.5.peg.1605 and 457398.5.peg.1606 and 457398.5.peg.1607) or 457398.5.peg.1738 or (457398.5.peg.1752 and 457398.5.peg.650 and 457398.5.peg.651 and 457398.5.peg.653) or (457398.5.peg.1759 and 457398.5.peg.1760 and 457398.5.peg.1764 and 457398.5.peg.1766 and 457398.5.peg.1767) or (457398.5.peg.1888 and 457398.5.peg.2603) or (457398.5.peg.1950 and 457398.5.peg.2730) or (457398.5.peg.1984 and 457398.5.peg.1985 and 457398.5.peg.2285) or 457398.5.peg.2131 or 457398.5.peg.234 or (457398.5.peg.2553 and 457398.5.peg.2555 and 457398.5.peg.2556 and 457398.5.peg.2558 and 457398.5.peg.2561 and 457398.5.peg.2564 and 457398.5.peg.2565 and 457398.5.peg.2567 and 457398.5.peg.2568 and 457398.5.peg.2569 and 457398.5.peg.2570 and 457398.5.peg.2571 and 457398.5.peg.2572 and 457398.5.peg.2573 and 457398.5.peg.2574 and 457398.5.peg.2575 and 457398.5.peg.2576 and 457398.5.peg.2577 and 457398.5.peg.2578 and 457398.5.peg.2579 and 457398.5.peg.2580 and 457398.5.peg.2581 and 457398.5.peg.2582 and 457398.5.peg.2583 and 457398.5.peg.2584 and 457398.5.peg.2585 and 457398.5.peg.2586) or (457398.5.peg.2557 and 457398.5.peg.2562 and 457398.5.peg.2563 and 457398.5.peg.2566) or 457398.5.peg.2716 or 457398.5.peg.3060 or 457398.5.peg.406 or (457398.5.peg.65 and 457398.5.peg.66) or 457398.5.peg.771 or 457398.5.peg.820 or 457398.5.peg.829 or 457398.5.peg.947 or 457398.5.peg.966 or (457398.5.peg.991 and 457398.5.peg.993 and 457398.5.peg.994 and 457398.5.peg.995 and 457398.5.peg.997) | -
RNA transcription | -> RNA transcription | cytosol | - | (457398.5.peg.1082 and 457398.5.peg.1133 and 457398.5.peg.1392 and 457398.5.peg.1768 and 457398.5.peg.1769 and 457398.5.peg.1955 and 457398.5.peg.220 and 457398.5.peg.2554 and 457398.5.peg.44 and 457398.5.peg.836) or (457398.5.peg.1082 and 457398.5.peg.1133 and 457398.5.peg.1392 and 457398.5.peg.1768 and 457398.5.peg.1769 and 457398.5.peg.1955 and 457398.5.peg.2554 and 457398.5.peg.44 and 457398.5.peg.836 and 457398.5.peg.964) or (457398.5.peg.1082 and 457398.5.peg.1392 and 457398.5.peg.1768 and 457398.5.peg.1769 and 457398.5.peg.1893 and 457398.5.peg.1955 and 457398.5.peg.220 and 457398.5.peg.2554 and 457398.5.peg.44 and 457398.5.peg.836) or (457398.5.peg.1082 and 457398.5.peg.1392 and 457398.5.peg.1768 and 457398.5.peg.1769 and 457398.5.peg.1893 and 457398.5.peg.1955 and 457398.5.peg.2554 and 457398.5.peg.44 and 457398.5.peg.836 and 457398.5.peg.964) | -
Boundary reactions, cytosol, leaves the system: 4-Hydroxy-benzyl alcohol; S-Adenosyl-4-methylthio-2-oxobutanoate; Biotin; cardiolipin (tetratetradecanoyl, n-C14:0); cardiolipin (tetrahexadecanoyl, n-C16:0); cardiolipin (tetraoctadecanoyl, n-C18:0); cardiolipin (14-methyl-pentadecanoyl, iso-C16); 5-Deoxyadenosine; KDO(2)-lipid IV(A) with laurate; [ThiS protein].
Boundary reactions, extracellular space, both ways: 7-Aminoclonazepam; L-cysteate(1-); Acetate; Acetaldehyde; Adenosylcobalamin; D-alanine; L-alanine; L-alanyl-L-aspartate; L-alanyl-L-glutamine; L-alanyl-L-glutamate; L-alanylglycine; L-alanyl-L-histidine; L-alanyl-L-leucine; L-alanyl-L-threonine; 7-Amino Nitrozepam; D-Arabinose; L-arabinose; L-arginine; butanesulfonate; calcium(2+); Cob(I)alamin; Cob(II)alamin; Cadmium; cellobiose; L-cysteinylglycine; Chloramphenicol; chorismate; Chloride; Carbon dioxide; Co2+; Cu2+; Clonazepam; ethanesulfonate; Ethanol; Fe2+; Fe3+; Formate; Fumarate; D-glucose; L-glutamine; L-glutamate; Glycine; Glycyl-L-asparagine; Glycyl-L-aspartate; glycine betaine; Gly-Cys; Glycyl-L-glutamine; Glycyl-L-glutamate; Glycylleucine; Glycyl-L-methionine; Glycylphenylalanine; Glycylproline; Glycyl-L-tyrosine; proton; Hydrogen; Water; Hydrogen sulfide; hexanesulfonate; Hg2+; Hypoxanthine; L-isoleucine; Indole; Isethionic acid; potassium; D-lactate; L-lactate; L-leucine; L-malate; Maltose; D-Mannose; D-Methionine; L-methionine; L-methionyl-L-alanine; L-Methionine Sulfoxide; magnesium; Mn2+; 3-(n-Morpholino)Propanesulfonic Acid; Menaquinone 8; methanesulfonate; Sodium; Nicotinate; Nitrosochloramphenicol; Ammonium; Nitrite; Nitrate; Nitrazepam, Benzalin, Neozepam; O2; Ornithine; Lead; p-Cresol; L-phenylalanine; Phenol; hydrogenphosphate; Pimelate; Diphosphate; L-proline; D-serine; L-serine; Sulfite; sulfate; Succinate; sulfoacetate; Taurine; Tetrathionate; trimethylamine; Trimethylamine N-oxide; L-tryptophan; thiosulfate(2-); L-tyrosine; uracil; L-valine; Zinc.
Boundary reactions, cytosol, both ways: Produced biomass; 5,6-Dimethylbenzimidazole; Sulfur; Thiocarboxy-[ThiS protein].

Subsystem: Exchange/demand reaction